One subsystem of EMBL GEMs Streptococcus pseudoporcinus LQ 940 04, a genome-scale metabolic model of Streptococcus pseudoporcinus LQ 940 04: 10 reactions and 10 genes.
The model file names no subsystems; reactions are grouped by the subsystem or pathway that their identifiers have in BiGG, VMH, KEGG or MetaCyc, so a group may be only a fragment of its pathway.

- Acetate + ATP <=> Acetyl phosphate + ADP in the cytosol. Acetate kinase (EC 2.7.2.15), encoded by EL147_RS05295.
- Acetyl-CoA + Phosphate <=> Acetyl phosphate + CoA in the cytosol. Phosphotransacetylase (EC 2.3.1.8), encoded by pta.
- Reduced glutathione + D-Lactaldehyde + NAD+ <=> H+ + (R)-S-Lactoylglutathione + NADH in the cytosol. D-Lactaldehyde NAD+ oxidoreductase (glutathione-formylating), no gene assigned.
- D-Lactate + NAD+ <=> H+ + NADH + Pyruvate in the cytosol. D-lactate dehydrogenase (EC 1.1.1.28), encoded by EL147_RS01145.
- CoA + Pyruvate => Acetyl-CoA + Formate in the cytosol. Pyruvate formate lyase (EC 2.3.1.54), encoded by pflB or (EL147_RS05135 and EL147_RS05105).
- Acetaldehyde + CoA + NAD+ <=> Acetyl-CoA + H+ + NADH in the cytosol. Acetaldehyde dehydrogenase (acetylating) (EC 1.2.1.10), encoded by adhE.
- H+ + H2O + 1.5 O2 + Phosphate + Pyruvate => Acetyl phosphate + CO2 + 2 Hydrogen peroxide in the cytosol. Pyruvate Oxidase (2), encoded by spxB.
- H+ + Oxaloacetate => CO2 + Pyruvate in the cytosol. Oxaloacetate decarboxylase (EC 4.1.1.3), encoded by EL147_RS07295.
- Acetaldehyde + H+ + NADH => Ethanol + NAD+ in the cytosol. Alcohol dehydrogenase  reverse rxn  acetaldehyde   ethanol (EC 1.1.1.71), encoded by adhP.
- Ethanol + NAD+ <=> Acetaldehyde + H+ + NADH in the cytosol. Alcohol dehydrogenase (ethanol) (EC 1.1.1.71), encoded by adhP.

Subsystem: Pyruvate metabolism